A KEGG organism pathway
Organism: Hydrogenovibrio crunogenus (Prokaryotes > Bacteria > other Gammaproteobacteria > Hydrogenovibrio)
Derived from the reference map by orthology, which does not show that the pathway is active here.
Only part of this genome's gene assignments is listed here.

Reactions
  O-1-Alk-1-enyl-2-acyl-sn-glycero-3-phosphoethanolamine => 1-(1-Alkenyl)-sn-glycero-3-phosphoethanolamine. O-1-Alk-1-enyl-2-acyl-sn-glycero-3-phosphoethanolamine + H2O <=> 1-(1-Alkenyl)-sn-glycero-3-phosphoethanolamine + Carboxylate (R07379, EC 3.1.1.4). Catalysed by phospholipase A1/A2: Tcr_0489.
  1-Radyl-2-acyl-sn-glycero-3-phosphocholine => 1-Organyl-2-lyso-sn-glycero-3-phosphocholine. 1-Radyl-2-acyl-sn-glycero-3-phosphocholine + H2O <=> 1-Organyl-2-lyso-sn-glycero-3-phosphocholine + Carboxylate (R07387, EC 3.1.1.4). Catalysed by phospholipase A1/A2: Tcr_0489.

Name of this pathway: Ether lipid metabolism - Hydrogenovibrio crunogenus
KEGG pathway tcx00565
Class: Metabolism > Lipid metabolism
